One subsystem of model_violacein_o2 (27410/group-assignment-2021-group_1_vibrio_natriegens_2021), a genome-scale metabolic model of Vibrio natriegens NBRC 15636 = ATCC 14048 = DSM 759: 3 reactions and 5 genes.
The model file names no subsystems; reactions are grouped by the subsystem or pathway that their identifiers have in BiGG, VMH, KEGG or MetaCyc, so a group may be only a fragment of its pathway.

reaction | equation | compartment | EC | gene rule | PMID
Acetyl-CoA synthase (propionate) | ATP + CoA + Propionate (n-C3:0) → AMP + Propanoyl-CoA + Diphosphate | cytosol | 6.2.1.17 | WP_020334974.1 or WP_020336337.1 | -
Propionyl-CoA carboxylase | ATP + Bicarbonate + Propanoyl-CoA → ADP + H+ + (S)-Methylmalonyl-CoA + Phosphate | cytosol | 6.4.1.3 | - | -
(S)-Methylmalonate semialdehyde:NAD+ oxidoreductase (CoA-propanoylating) | CoA + NAD+ + (S)-Methylmalonate semialdehyde → CO2 + NADH + Propanoyl-CoA | cytosol | 1.2.1.27 | WP_020333504.1 or WP_020336438.1 or WP_024372971.1 | -

Genes: WP_020334974.1, WP_020336337.1, WP_020333504.1, WP_020336438.1, WP_024372971.1

Subsystem: Propanoate metabolism